Organism: Thermococcus cleftensis. Proteins placed by automatic annotation (unreviewed entries).

Sub-pathway: glycine from L-threonine
Step 1 of 2: L-threonine 3-dehydrogenase (EC 1.1.1.103). Genes: tdh (CL1_0343, I3ZS70)
  L-threonine + NAD(+) = (2S)-2-amino-3-oxobutanoate + NADH + H(+) [RHEA:13161]

Pathway: L-threonine degradation via oxydo-reductase pathway (amino-acid degradation) in Thermococcus cleftensis.
